Reversible hydration of carbon dioxide

Organism: Caenorhabditis elegans
Source: Reactome R-CEL-1475029; GO: bicarbonate transport (GO:0015701)

Inferred computationally, by protein orthology, from the curated human pathway; names of forms and residue numbers follow that pathway's proteins.

Parent pathway: Metabolism

Evidence (PubMed): 19879980, 20541618, 9336012, 11875253, 16679072

Steps (the source gives no order; links and order are inferred where one step's product is used by another):

Step 1. Carbonic anhydrase hydrates carbon dioxide (mitochondria)
Equation: H2O + CO2 -> HCO3- + H+
Location: mitochondrial matrix
Catalyst: CA5A,B:Zinc, carbonate dehydratase activity (EC 4.2.1.1)
Where:
  HCO3- = hydrogencarbonate
  CA5A,B:Zinc = any of CA5A:Zinc, CA5B:Zinc
  CA5A:Zinc = complex of Zn2+, Homologues of CA5A
  Homologues of CA5A = any of cah-6, CA5A (cah-5), CA5A (cah-3)
  CA5B:Zinc = complex of Zn2+, Homologues of CA5B
  Homologues of CA5B = any of cah-6, CA5B (cah-5), CA5B (cah-3)
Evidence (PubMed): 16302824, 14611844, 8356065, 10409679, 9336012, 17761422
Follows, from another pathway: IDH3 complex decarboxylates isocitrate (in Citric acid cycle (TCA cycle)); IDH2 dimer decarboxylates isocitrate (in Citric acid cycle (TCA cycle)); OGDH dimer decarboxylates 2-OG (in Succinyl-CoA Biosynthesis)
Followed by: step 2

Step 2. Carbonic anhydrase dehydrates bicarbonate (mitochondria)
Equation: HCO3- + H+ -> H2O + CO2
Location: mitochondrial matrix
Catalyst: CA5A,B:Zinc, carbonate dehydratase activity (EC 4.2.1.1)
Evidence (PubMed): 16302824, 14611844, 8356065, 10409679, 9336012, 17761422

Step 3. Carbonic anhydrase hydrates carbon dioxide (cytosol)
Equation: H2O + CO2 -> H+ + HCO3-
Location: cytosol
Catalyst: CA1,2,3,7,13:Zinc, carbonate dehydratase activity (EC 4.2.1.1)
Where:
  CA1,2,3,7,13:Zinc = any of CA2:Zn2+, CA3:Zinc, CA7:Zinc, CA13:Zinc
  CA2:Zn2+ = complex of Zn2+, CA2 (cah-3)
  CA3:Zinc = complex of Zn2+, Homologues of CA3
  Homologues of CA3 = any of cah-6, CA3 (cah-5), CA2 (cah-3)
  CA7:Zinc = complex of Zn2+, cah-4
  CA13:Zinc = complex of Zn2+, Homologues of CA13
  Homologues of CA13 = any of cah-6, CA13 (cah-5), CA13 (cah-3)
Evidence (PubMed): 22001224, 234739, 4994926, 8083199, 3080418, 9635771, 8399223, 20578724, 2169869, 6433979, 6407977, 6819139, 17427958, 9336012, 21282642, 20493921, 1554744, 20349499, 120192
Follows, from another pathway: IDH3 complex decarboxylates isocitrate (in Citric acid cycle (TCA cycle)); IDH2 dimer decarboxylates isocitrate (in Citric acid cycle (TCA cycle)); OGDH dimer decarboxylates 2-OG (in Succinyl-CoA Biosynthesis)
Followed by: step 4

Step 4. Carbonic anhydrase dehydrates bicarbonate (cytosol)
Equation: H+ + HCO3- -> H2O + CO2
Location: cytosol
Catalyst: CA1,2,3,7,13:Zinc, carbonate dehydratase activity (EC 4.2.1.1)
Evidence (PubMed): 22001224, 234739, 4994926, 8083199, 3080418, 9635771, 8399223, 20578724, 2169869, 6433979, 6407977, 6819139, 17427958, 9336012, 21282642, 20493921, 1554744, 20349499, 120192

Genes (4): cah-3, cah-4, cah-5, cah-6